4 hydroxyphenylacetate catabolism in Dyadobacter koreensis DSM 19938
Subsystem of EMBL GEMs Dyadobacter koreensis DSM 19938, a genome-scale metabolic model of Dyadobacter koreensis DSM 19938. It holds 6 reactions and 3 genes.
The model file names no subsystems; reactions are grouped by the subsystem or pathway that their identifiers have in BiGG, VMH, KEGG or MetaCyc, so a group may be only a fragment of its pathway.

- 5-Carboxymethyl-2-hydroxymuconate → 5-Carboxy-2-oxohept-3-enedioate in the cytosol. 5 carboxymethyl 2 hydroxymuconate delta isomerase (EC 5.3.3.10), encoded by WP_090339522.1.
- H+ + 5-Carboxy-2-oxohept-3-enedioate → CO2 + 2-Hydroxyhepta-2-4-dienedioate in the cytosol. 5 carboxy 2 oxohept 3 enedioate decarboxylation, encoded by WP_090341639.1.
- H2O + 2-Hydroxyhepta-2-4-dienedioate → 4-Hydroxy-2-ketopimelate in the cytosol. 2hh24dd hydratase, no gene assigned.
- 4-Hydroxy-2-ketopimelate → Pyruvate + Succinic semialdehyde in the cytosol. 4h2kpi Lyase (EC 4.1.2.52), no gene assigned.
- H+ + NADH + O2 + 4-Hydroxyphenylacetate → H2O + NAD+ + 3-4-Dihydroxyphenylacetate in the cytosol. 4 hydroxyphenylacetate 3 monooxygenase nadh (EC 1.14.14.9), encoded by WP_090335347.1.
- O2 + 3-4-Dihydroxyphenylacetate → H+ + 2-Hydroxy-5-carboxymethylmuconate-Semialdehyde in the cytosol. 3 4 dihydroxyphenylacetate 2 3 dioxygenase (EC 1.13.11.15), no gene assigned.